IMP biosynthesis via salvage pathway in Porphyra umbilicalis

Class: Purine metabolism. Proteins placed by automatic annotation (unreviewed entries).

Other members. Genes: BU14_1353s0001 (A0A1X6NLT8)
